# Lipid metabolism > glycerolipid biosynthesis > phosphatidylcholine > CTP:phosphorylcholine cytidylyltransferase

Organism: Carpinus fangiana
Source: MapMan bin assignment (PLAZA 5.0)

Genes assigned to this bin (2):
- Cfa000662
- Cfa021976

Identifier: 5.2.5.3
Parent bin: Lipid metabolism > glycerolipid biosynthesis > phosphatidylcholine
